Glycerophospholipid metabolism in Corynebacterium timonense 5401744
Subsystem of EMBL GEMs Corynebacterium timonense 5401744, a genome-scale metabolic model of Corynebacterium timonense 5401744. It holds 74 reactions and 12 genes.
The model file names no subsystems; reactions are grouped by the subsystem or pathway that their identifiers have in BiGG, VMH, KEGG or MetaCyc, so a group may be only a fragment of its pathway.

1. Acyl-(acyl carrier protein):phosphate acyltransferase (C12:0) (ACPPAT120)
   Dodecanoyl-ACP (n-C12:0ACP) + H+ + Phosphate -> Acyl carrier protein + Dodecanoly-phosphate (n-C12:0)  (cytosol)

2. Acylphosphatase (C12:0) (APH120)
   Dodecanoly-phosphate (n-C12:0) + H2O -> Dodecanoate (n-C12:0) + 2 H+ + Phosphate  (cytosol)
   Genes: WP_019193023.1

3. 2-acyl-glycerophospho-ethanolamine acyltransferase (n-C12:0) (2AGPEAT120)
   2-Acyl-sn-glycero-3-phosphoethanolamine (n-C12:0) + ATP + Dodecanoate (n-C12:0) -> AMP + Phosphatidylethanolamine (didodecanoyl, n-C12:0) + Diphosphate  (cytosol)
   Genes: WP_019193234.1

4. 2-acyl-glycerophospho-glycerol acyltransferase (n-C12:0) (2AGPGAT120)
   2-Acyl-sn-glycero-3-phosphoglycerol (n-C12:0) + ATP + Dodecanoate (n-C12:0) -> AMP + Phosphatidylglycerol (didodecanoyl, n-C12:0) + Diphosphate  (cytosol)
   Genes: WP_019193234.1

5. Acyl-(acyl carrier protein):phosphate acyltransferase (C14:0) (ACPPAT140)
   H+ + Myristoyl-ACP (n-C14:0ACP) + Phosphate -> Acyl carrier protein + Tetradecanoyl-phosphate (n-C14:0)  (cytosol)

6. Acylphosphatase (C14:0) (APH140)
   H2O + Tetradecanoyl-phosphate (n-C14:0) -> 2 H+ + Phosphate + Tetradecanoate (n-C14:0)  (cytosol)
   Genes: WP_019193023.1

7. 2-acyl-glycerophospho-ethanolamine acyltransferase (n-C14:0) (2AGPEAT140)
   2-Acyl-sn-glycero-3-phosphoethanolamine (n-C14:0) + ATP + Tetradecanoate (n-C14:0) -> AMP + Phosphatidylethanolamine (ditetradecanoyl, n-C14:0) + Diphosphate  (cytosol)
   Genes: WP_019193234.1

8. 2-acyl-glycerophospho-glycerol acyltransferase (n-C14:0) (2AGPGAT140)
   2-Acyl-sn-glycero-3-phosphoglycerol (n-C14:0) + ATP + Tetradecanoate (n-C14:0) -> AMP + Phosphatidylglycerol (ditetradecanoyl, n-C14:0) + Diphosphate  (cytosol)
   Genes: WP_019193234.1

9. Acyl-(acyl carrier protein):phosphate acyltransferase (C14:1) (ACPPAT141)
   H+ + Phosphate + Cis-tetradec-7-enoyl-[acyl-carrier protein] (n-C14:1) -> Acyl carrier protein + Tetradecanoyl-phosphate (n-C14:1)  (cytosol)

10. Acylphosphatase (C14:1) (APH141)
   H2O + Tetradecanoyl-phosphate (n-C14:1) -> 2 H+ + Phosphate + Tetradecenoate (n-C14:1)  (cytosol)
   Genes: WP_019193023.1

11. 2-acyl-glycerophospho-ethanolamine acyltransferase (n-C14:1) (2AGPEAT141)
   2-Acyl-sn-glycero-3-phosphoethanolamine (n-C14:1) + ATP + Tetradecenoate (n-C14:1) -> AMP + Phosphatidylethanolamine (ditetradec-7-enoyl, n-C14:1) + Diphosphate  (cytosol)
   Genes: WP_019193234.1

12. 2-acyl-glycerophospho-glycerol acyltransferase (n-C14:1) (2AGPGAT141)
   2-Acyl-sn-glycero-3-phosphoglycerol (n-C14:1) + ATP + Tetradecenoate (n-C14:1) -> AMP + Phosphatidylglycerol (ditetradec-7-enoyl, n-C14:1) + Diphosphate  (cytosol)
   Genes: WP_019193234.1

13. Acyl-(acyl carrier protein):phosphate acyltransferase (C16:1) (ACPPAT161)
   H+ + Cis-hexadec-9-enoyl-[acyl-carrier protein] (n-C16:1) + Phosphate -> Acyl carrier protein + Hexadecanoyl-phosphate (n-C16:1)  (cytosol)

14. Acylphosphatase (C16:1) (APH161)
   H2O + Hexadecanoyl-phosphate (n-C16:1) -> 2 H+ + Hexadecenoate (n-C16:1) + Phosphate  (cytosol)
   Genes: WP_019193023.1

15. 2-acyl-glycerophospho-ethanolamine acyltransferase (n-C16:1) (2AGPEAT161)
   2-Acyl-sn-glycero-3-phosphoethanolamine (n-C16:1) + ATP + Hexadecenoate (n-C16:1) -> AMP + Phosphatidylethanolamine (dihexadec-9enoyl, n-C16:1) + Diphosphate  (cytosol)
   Genes: WP_019193234.1

16. Acyl-(acyl carrier protein):phosphate acyltransferase (C18:0) (ACPPAT180)
   H+ + Octadecanoyl-ACP (n-C18:0ACP) + Phosphate -> Acyl carrier protein + Octadecanoyl-phosphate (n-C18:0)  (cytosol)

17. Acylphosphatase (C18:0) (APH180)
   H2O + Octadecanoyl-phosphate (n-C18:0) -> 2 H+ + Octadecanoate (n-C18:0) + Phosphate  (cytosol)
   Genes: WP_019193023.1

18. 2-acyl-glycerophospho-ethanolamine acyltransferase (n-C18:0) (2AGPEAT180), EC 2.3.1.40
   2-Acyl-sn-glycero-3-phosphoethanolamine (n-C18:0) + ATP + Octadecanoate (n-C18:0) -> AMP + Phosphatidylethanolamine (dioctadecanoyl, n-C18:0) + Diphosphate  (cytosol)
   Genes: WP_019193234.1

19. 2-acyl-glycerophospho-glycerol acyltransferase (n-C18:0) (2AGPGAT180)
   2-Acyl-sn-glycero-3-phosphoglycerol (n-C18:0) + ATP + Octadecanoate (n-C18:0) -> AMP + Phosphatidylglycerol (dioctadecanoyl, n-C18:0) + Diphosphate  (cytosol)
   Genes: WP_019193234.1

20. Acyl-(acyl carrier protein):phosphate acyltransferase (C18:1) (ACPPAT181)
   H+ + Cis-octadec-11-enoyl-[acyl-carrier protein] (n-C18:1) + Phosphate -> Acyl carrier protein + Octadecanoyl-phosphate (n-C18:1)  (cytosol)

21. Acylphosphatase (C18:1) (APH181)
   H2O + Octadecanoyl-phosphate (n-C18:1) -> 2 H+ + Octadecenoate (n-C18:1) + Phosphate  (cytosol)
   Genes: WP_019193023.1

22. 2-acyl-glycerophospho-ethanolamine acyltransferase (n-C18:1) (2AGPEAT181)
   2-Acyl-sn-glycero-3-phosphoethanolamine (n-C18:1) + ATP + Octadecenoate (n-C18:1) -> AMP + Phosphatidylethanolamine (dioctadec-11-enoyl, n-C18:1) + Diphosphate  (cytosol)
   Genes: WP_019193234.1

23. Aldose reductase (acetol) (ALR4x)
   Acetol + H+ + Nicotinamide adenine dinucleotide - reduced -> (R)-Propane-1,2-diol + Nicotinamide adenine dinucleotide  (cytosol)
   Genes: WP_019193511.1

24. Diacylglycerol kinase (n-C16:0) (DAGK160), EC 2.7.1.107
   1,2-Diacyl-sn-glycerol (dihexadecanoyl, n-C16:0) + ATP -> ADP + H+ + 1,2-dihexadecanoyl-sn-glycerol 3-phosphate  (cytosol)

25. CDP-diacylglycerol synthetase (n-C16:0) (DASYN160), EC 2.7.7.41
   CTP + H+ + 1,2-dihexadecanoyl-sn-glycerol 3-phosphate -> CDP-1,2-dihexadecanoylglycerol + Diphosphate  (cytosol)
   Genes: WP_019192966.1 or WP_040420626.1

26. Phosphatidylglycerol synthase (n-C16:0) (PGSA160), EC 2.7.8.5
   CDP-1,2-dihexadecanoylglycerol + Glycerol 3-phosphate -> CMP + H+ + Phosphatidylglycerophosphate (dihexadecanoyl, n-C16:0)  (cytosol)
   Genes: WP_040420739.1

27. Phosphatidylglycerol phosphate phosphatase (n-C16:0) (PGPP160), EC 3.1.3.27
   H2O + Phosphatidylglycerophosphate (dihexadecanoyl, n-C16:0) -> Phosphatidylglycerol (dihexadecanoyl, n-C16:0) + Phosphate  (cytosol)

28. Diacylglycerol kinase (n-C18:1) (DAGK181)
   1,2-Diacyl-sn-glycerol (dioctadec-11-enoyl, n-C18:1) + ATP -> ADP + H+ + 1,2-dioctadec-11-enoyl-sn-glycerol 3-phosphate  (cytosol)

29. CDP-diacylglycerol synthetase (n-C18:1) (DASYN181), EC 2.7.7.41
   CTP + H+ + 1,2-dioctadec-11-enoyl-sn-glycerol 3-phosphate -> CDP-1,2-dioctadec-11-enoylglycerol + Diphosphate  (cytosol)
   Genes: WP_019192966.1

30. Phosphatidylglycerol synthase (n-C18:1) (PGSA181), EC 2.7.8.5
   CDP-1,2-dioctadec-11-enoylglycerol + Glycerol 3-phosphate -> CMP + H+ + Phosphatidylglycerophosphate (dioctadec-11-enoyl, n-C18:1)  (cytosol)

31. Phosphatidylglycerol phosphate phosphatase (n-C18:1) (PGPP181), EC 3.1.3.27
   H2O + Phosphatidylglycerophosphate (dioctadec-11-enoyl, n-C18:1) -> Phosphatidylglycerol (dioctadec-11-enoyl, n-C18:1) + Phosphate  (cytosol)

32. Glycerophosphodiester phosphodiesterase (Glycerophosphoethanolamine) (GPDDA2), EC 3.1.4.46
   Sn-Glycero-3-phosphoethanolamine + H2O -> Ethanolamine + Glycerol 3-phosphate + H+  (cytosol)
   Genes: WP_019194311.1 or WP_019194859.1 or WP_081582967.1

33. Glycerol-3-phosphate acyltransferase (C16:0) (G3PAT160), EC 2.3.1.15
   Glycerol 3-phosphate + Palmitoyl-ACP (n-C16:0ACP) -> 1-hexadecanoyl-sn-glycerol 3-phosphate + Acyl carrier protein  (cytosol)

34. 1-hexadecanoyl-sn-glycerol 3-phosphate O-acyltransferase (n-C16:0) (AGPAT160), EC 2.3.1.51
   1-hexadecanoyl-sn-glycerol 3-phosphate + Palmitoyl-ACP (n-C16:0ACP) -> Acyl carrier protein + 1,2-dihexadecanoyl-sn-glycerol 3-phosphate  (cytosol)
   Genes: WP_019193109.1

35. Glycerol-3-phosphate acyltransferase (C16:1) (G3PAT161), EC 2.3.1.15
   Glycerol 3-phosphate + Cis-hexadec-9-enoyl-[acyl-carrier protein] (n-C16:1) -> 1-hexadec-9-enoyl-sn-glycerol 3-phosphate + Acyl carrier protein  (cytosol)

36. 1-hexadec-7-enoyl-sn-glycerol 3-phosphate O-acyltransferase (n-C16:1) (AGPAT161), EC 2.3.1.51
   1-hexadec-9-enoyl-sn-glycerol 3-phosphate + Cis-hexadec-9-enoyl-[acyl-carrier protein] (n-C16:1) -> Acyl carrier protein + 1,2-dihexadec-9-enoyl-sn-glycerol 3-phosphate  (cytosol)

37. CDP-diacylglycerol synthetase (n-C16:1) (DASYN161), EC 2.7.7.41
   CTP + H+ + 1,2-dihexadec-9-enoyl-sn-glycerol 3-phosphate -> CDP-1,2-dihexadec-9-enoylglycerol + Diphosphate  (cytosol)
   Genes: WP_019192966.1

38. CDP-Diacylglycerol pyrophostatase (n-C16:1) (CDAPPA161), EC 3.6.1.26
   CDP-1,2-dihexadec-9-enoylglycerol + H2O -> CMP + 2 H+ + 1,2-dihexadec-9-enoyl-sn-glycerol 3-phosphate  (cytosol)

39. Phosphatidylglycerol synthase (n-C16:1) (PGSA161), EC 2.7.8.5
   CDP-1,2-dihexadec-9-enoylglycerol + Glycerol 3-phosphate -> CMP + H+ + Phosphatidylglycerophosphate (dihexadec-9-enoyl, n-C16:1)  (cytosol)

40. Phosphatidylglycerol phosphate phosphatase (n-C16:1) (PGPP161), EC 3.1.3.27
   H2O + Phosphatidylglycerophosphate (dihexadec-9-enoyl, n-C16:1) -> Phosphatidylglycerol (dihexadec-9-enoyl, n-C16:1) + Phosphate  (cytosol)

41. Glycerol-3-phosphate dehydrogenase (NAD) (G3PD1), EC 1.1.1.94
   Glycerol 3-phosphate + Nicotinamide adenine dinucleotide <-> Dihydroxyacetone phosphate + H+ + Nicotinamide adenine dinucleotide - reduced  (cytosol)
   Genes: WP_019194948.1

42. Lysophospholipase L2 (2-acylglycerophosphoglycerol, n-C16:0) (LPLIPAL2G160)
   2-Acyl-sn-glycero-3-phosphoglycerol (n-C16:0) + H2O -> Glycerophosphoglycerol + H+ + Hexadecanoate (n-C16:0)  (cytosol)

43. Glycerophosphodiester phosphodiesterase (Glycerophosphoglycerol) (GPDDA4), EC 3.1.4.46
   Glycerophosphoglycerol + H2O -> Glycerol + Glycerol 3-phosphate + H+  (cytosol)
   Genes: WP_019194311.1 or WP_081582967.1

44. 2-acyl-glycerophospho-ethanolamine acyltransferase (n-C16:0) (2AGPEAT160), EC 2.3.1.40
   2-Acyl-sn-glycero-3-phosphoethanolamine (n-C16:0) + ATP + Hexadecanoate (n-C16:0) -> AMP + Phosphatidylethanolamine (dihexadecanoyl, n-C16:0) + Diphosphate  (cytosol)
   Genes: WP_019193234.1

45. 2-acyl-glycerophospho-glycerol acyltransferase (n-C16:0) (2AGPGAT160)
   2-Acyl-sn-glycero-3-phosphoglycerol (n-C16:0) + ATP + Hexadecanoate (n-C16:0) -> AMP + Phosphatidylglycerol (dihexadecanoyl, n-C16:0) + Diphosphate  (cytosol)
   Genes: WP_019193234.1

46. Phosphatidylglycerol phosphate phosphatase (periplasm, n-C16:0) (PGPP160pp), EC 3.1.3.27
   H2O + Phosphatidylglycerophosphate (dihexadecanoyl, n-C16:0) -> Phosphatidylglycerol (dihexadecanoyl, n-C16:0) + Phosphate  (periplasm)

47. Cardiolipin synthase (periplasmic, n-C16:0) (CLPNS160pp)
   2 Phosphatidylglycerol (dihexadecanoyl, n-C16:0) <-> Cardiolipin (tetrahexadecanoyl, n-C16:0) + Glycerol  (periplasm)
   Genes: WP_019195185.1

48. Cardiolipin hydrolase (periplasm, n-C16:0) (CLPNH160pp)
   Cardiolipin (tetrahexadecanoyl, n-C16:0) + H2O -> H+ + 1,2-dihexadecanoyl-sn-glycerol 3-phosphate + Phosphatidylglycerol (dihexadecanoyl, n-C16:0)  (periplasm)

49. Phosphatidate phosphatase (periplasmic, n-C16:0) (PAPA160pp), EC 3.1.3.4
   H2O + 1,2-dihexadecanoyl-sn-glycerol 3-phosphate -> 1,2-Diacyl-sn-glycerol (dihexadecanoyl, n-C16:0) + Phosphate  (periplasm)

50. Phospholipase A2 (phosphatidate, n-C16:0) (periplasm) (PLIPA2A160pp), EC 3.1.1.4
   H2O + 1,2-dihexadecanoyl-sn-glycerol 3-phosphate -> 1-hexadecanoyl-sn-glycerol 3-phosphate + H+ + Hexadecanoate (n-C16:0)  (periplasm)

51. Lysophospholipase L1 (2-acylglycerophosphotidate, n-C16:0) (periplasm) (LPLIPAL1A160pp), EC 3.1.1.5
   1-hexadecanoyl-sn-glycerol 3-phosphate + H2O -> Glycerol 3-phosphate + H+ + Hexadecanoate (n-C16:0)  (periplasm)

52. Phospholipase A1 (phosphatidylglycerol, n-C16:0) (periplasm) (PLIPA1G160pp)
   H2O + Phosphatidylglycerol (dihexadecanoyl, n-C16:0) -> 2-Acyl-sn-glycero-3-phosphoglycerol (n-C16:0) + H+ + Hexadecanoate (n-C16:0)  (periplasm)

53. Cardiolipin synthase (periplasmic, n-C16:1) (CLPNS161pp)
   2 Phosphatidylglycerol (dihexadec-9-enoyl, n-C16:1) <-> Cardiolipin (tetrahexadec-9-enoyl, n-C16:1) + Glycerol  (periplasm)
   Genes: WP_019195185.1

54. Cardiolipin hydrolase (periplasm, n-C16:1) (CLPNH161pp)
   Cardiolipin (tetrahexadec-9-enoyl, n-C16:1) + H2O -> H+ + 1,2-dihexadec-9-enoyl-sn-glycerol 3-phosphate + Phosphatidylglycerol (dihexadec-9-enoyl, n-C16:1)  (periplasm)

55. Phospholipase A2 (phosphatidate, n-C16:1) (periplasm) (PLIPA2A161pp)
   H2O + 1,2-dihexadec-9-enoyl-sn-glycerol 3-phosphate -> 1-hexadec-9-enoyl-sn-glycerol 3-phosphate + H+ + Hexadecenoate (n-C16:1)  (periplasm)

56. Lysophospholipase L1 (2-acylglycerophosphotidate, n-C16:1) (periplasm) (LPLIPAL1A161pp)
   1-hexadec-9-enoyl-sn-glycerol 3-phosphate + H2O -> Glycerol 3-phosphate + H+ + Hexadecenoate (n-C16:1)  (periplasm)

57. Cardiolipin synthase (periplasmic, n-C18:1) (CLPNS181pp)
   2 Phosphatidylglycerol (dioctadec-11-enoyl, n-C18:1) <-> Cardiolipin (tetraoctadec-11-enoyl, n-C18:1) + Glycerol  (periplasm)
   Genes: WP_019195185.1

58. Cardiolipin hydrolase (periplasm, n-C18:1) (CLPNH181pp)
   Cardiolipin (tetraoctadec-11-enoyl, n-C18:1) + H2O -> H+ + 1,2-dioctadec-11-enoyl-sn-glycerol 3-phosphate + Phosphatidylglycerol (dioctadec-11-enoyl, n-C18:1)  (periplasm)

59. Phosphatidate phosphatase (periplasmic, n-C18:1) (PAPA181pp)
   H2O + 1,2-dioctadec-11-enoyl-sn-glycerol 3-phosphate -> 1,2-Diacyl-sn-glycerol (dioctadec-11-enoyl, n-C18:1) + Phosphate  (periplasm)

60. Phospholipase A1 (phosphatidylethanolamine, n-C12:0) (periplasm) (PLIPA1E120pp)
   H2O + Phosphatidylethanolamine (didodecanoyl, n-C12:0) -> 2-Acyl-sn-glycero-3-phosphoethanolamine (n-C12:0) + Dodecanoate (n-C12:0) + H+  (periplasm)

61. Phospholipase A1 (phosphatidylethanolamine, n-C14:0) (periplasm) (PLIPA1E140pp)
   H2O + Phosphatidylethanolamine (ditetradecanoyl, n-C14:0) -> 2-Acyl-sn-glycero-3-phosphoethanolamine (n-C14:0) + H+ + Tetradecanoate (n-C14:0)  (periplasm)

62. Phospholipase A1 (phosphatidylethanolamine, n-C14:1) (periplasm) (PLIPA1E141pp)
   H2O + Phosphatidylethanolamine (ditetradec-7-enoyl, n-C14:1) -> 2-Acyl-sn-glycero-3-phosphoethanolamine (n-C14:1) + H+ + Tetradecenoate (n-C14:1)  (periplasm)

63. Phospholipase A1 (phosphatidylethanolamine, n-C16:0) (periplasm) (PLIPA1E160pp), EC 3.1.1.32
   H2O + Phosphatidylethanolamine (dihexadecanoyl, n-C16:0) -> 2-Acyl-sn-glycero-3-phosphoethanolamine (n-C16:0) + H+ + Hexadecanoate (n-C16:0)  (periplasm)

64. Phospholipase A1 (phosphatidylethanolamine, n-C16:1) (periplasm) (PLIPA1E161pp)
   H2O + Phosphatidylethanolamine (dihexadec-9enoyl, n-C16:1) -> 2-Acyl-sn-glycero-3-phosphoethanolamine (n-C16:1) + H+ + Hexadecenoate (n-C16:1)  (periplasm)

65. Phospholipase A1 (phosphatidylethanolamine, n-C18:0) (periplasm) (PLIPA1E180pp), EC 3.1.1.32
   H2O + Phosphatidylethanolamine (dioctadecanoyl, n-C18:0) -> 2-Acyl-sn-glycero-3-phosphoethanolamine (n-C18:0) + H+ + Octadecanoate (n-C18:0)  (periplasm)

66. Phospholipase A1 (phosphatidylethanolamine, n-C18:1) (periplasm) (PLIPA1E181pp)
   H2O + Phosphatidylethanolamine (dioctadec-11-enoyl, n-C18:1) -> 2-Acyl-sn-glycero-3-phosphoethanolamine (n-C18:1) + H+ + Octadecenoate (n-C18:1)  (periplasm)

67. Phospholipase A1 (phosphatidylglycerol, n-C12:0) (periplasm) (PLIPA1G120pp)
   H2O + Phosphatidylglycerol (didodecanoyl, n-C12:0) -> 2-Acyl-sn-glycero-3-phosphoglycerol (n-C12:0) + Dodecanoate (n-C12:0) + H+  (periplasm)

68. Phospholipase A1 (phosphatidylglycerol, n-C14:0) (periplasm) (PLIPA1G140pp)
   H2O + Phosphatidylglycerol (ditetradecanoyl, n-C14:0) -> 2-Acyl-sn-glycero-3-phosphoglycerol (n-C14:0) + H+ + Tetradecanoate (n-C14:0)  (periplasm)

69. Phospholipase A1 (phosphatidylglycerol, n-C14:1) (periplasm) (PLIPA1G141pp)
   H2O + Phosphatidylglycerol (ditetradec-7-enoyl, n-C14:1) -> 2-Acyl-sn-glycero-3-phosphoglycerol (n-C14:1) + H+ + Tetradecenoate (n-C14:1)  (periplasm)

70. Phospholipase A1 (phosphatidylglycerol, n-C18:0) (periplasm) (PLIPA1G180pp)
   H2O + Phosphatidylglycerol (dioctadecanoyl, n-C18:0) -> 2-Acyl-sn-glycero-3-phosphoglycerol (n-C18:0) + H+ + Octadecanoate (n-C18:0)  (periplasm)

71. CDP-Diacylglycerol pyrophostatase (C16:0, C19:0) (CDAPPA160190)
   H2O + Cdp diacylglycerol (C16:0, C19:0) -> CMP + 2 H+ + 1,2-sn-glycerol 3-phosphate  (cytosol)

72. CDP-diacylglycerol synthetase (C16:0, C19:0) (DASYN160190)
   CTP + H+ + 1,2-sn-glycerol 3-phosphate -> Diphosphate + Cdp diacylglycerol (C16:0, C19:0)  (cytosol)
   Genes: WP_040420626.1

73. CDAPPA190
   H2O + Cdp diacylglycerol (C19:0, C19:0) -> CMP + 2 H+ + 1,2-sn-glycerol 3-phosphate  (cytosol)

74. DASYN190190
   CTP + H+ + 1,2-sn-glycerol 3-phosphate -> Diphosphate + Cdp diacylglycerol (C19:0, C19:0)  (cytosol)
   Genes: WP_040420626.1